A KEGG organism pathway
Organism: Sandaracinus amylolyticus (Prokaryotes > Bacteria > Myxococcota > Sandaracinus)
Projected from a reference pathway through KEGG orthologs, so not all of it need apply to this organism.

## Reaction sequence 1
Step 1: Pyruvate => (S)-2-Acetolactate. (S)-2-Acetolactate + CO2 <=> 2 Pyruvate (R00226, EC 2.2.1.6). Catalysed by acetolactate synthase I/II/III large subunit: DB32_003101, DB32_003115, DB32_005212; acetolactate synthase I/III small subunit: DB32_005211.
Step 2: (S)-2-Acetolactate <=> 3-Hydroxy-3-methyl-2-oxobutanoic acid (R05071, EC 1.1.1.86). Catalysed by ketol-acid reductoisomerase: DB32_005210.
Step 3: 3-Hydroxy-3-methyl-2-oxobutanoic acid <=> (R)-2,3-Dihydroxy-3-methylbutanoate. (R)-2,3-Dihydroxy-3-methylbutanoate + NADP+ <=> 3-Hydroxy-3-methyl-2-oxobutanoic acid + NADPH + H+ (R04440, EC 1.1.1.86). Catalysed by ketol-acid reductoisomerase: DB32_005210.
  Alternative to steps 2-3: (S)-2-Acetolactate => (R)-2,3-Dihydroxy-3-methylbutanoate. (R)-2,3-Dihydroxy-3-methylbutanoate + NADP+ <=> (S)-2-Acetolactate + NADPH + H+ (R04439, EC 1.1.1.86). Catalysed by ketol-acid reductoisomerase: DB32_005210.
Step 4: (R)-2,3-Dihydroxy-3-methylbutanoate => 3-Methyl-2-oxobutanoic acid. (R)-2,3-Dihydroxy-3-methylbutanoate <=> 3-Methyl-2-oxobutanoic acid + H2O (R04441, EC 4.2.1.9). Catalysed by dihydroxy-acid dehydratase: DB32_005213.
Step 5: 3-Methyl-2-oxobutanoic acid => L-Valine. L-Valine + 2-Oxoglutarate <=> 3-Methyl-2-oxobutanoic acid + L-Glutamate (R01214, EC 2.6.1.42). Catalysed by branched-chain amino acid aminotransferase: DB32_004039, DB32_004546, DB32_006067.
Step 6: New starting compound: 2-Oxobutanoate => (S)-2-Aceto-2-hydroxybutanoate. Pyruvate + 2-Oxobutanoate <=> (S)-2-Aceto-2-hydroxybutanoate + CO2 (R08648, EC 2.2.1.6). Catalysed by acetolactate synthase I/II/III large subunit: DB32_003101, DB32_003115, DB32_005212; acetolactate synthase I/III small subunit: DB32_005211.
Step 7: (S)-2-Aceto-2-hydroxybutanoate <=> (R)-3-Hydroxy-3-methyl-2-oxopentanoate (R05069, EC 1.1.1.86). Catalysed by ketol-acid reductoisomerase: DB32_005210.
Step 8: (R)-3-Hydroxy-3-methyl-2-oxopentanoate <=> (R)-2,3-Dihydroxy-3-methylpentanoate. (R)-2,3-Dihydroxy-3-methylpentanoate + NADP+ <=> (R)-3-Hydroxy-3-methyl-2-oxopentanoate + NADPH + H+ (R05068, EC 1.1.1.86). Catalysed by ketol-acid reductoisomerase: DB32_005210.
Step 9: (R)-2,3-Dihydroxy-3-methylpentanoate => (S)-3-Methyl-2-oxopentanoic acid. (R)-2,3-Dihydroxy-3-methylpentanoate <=> (S)-3-Methyl-2-oxopentanoic acid + H2O (R05070, EC 4.2.1.9). Catalysed by dihydroxy-acid dehydratase: DB32_005213.
Step 10: (S)-3-Methyl-2-oxopentanoic acid => L-Isoleucine. L-Isoleucine + 2-Oxoglutarate <=> (S)-3-Methyl-2-oxopentanoic acid + L-Glutamate (R02199, EC 2.6.1.42). Catalysed by branched-chain amino acid aminotransferase: DB32_004039, DB32_004546, DB32_006067.

## Reaction sequence 2
Step 1: 3-Methyl-2-oxobutanoic acid + Acetyl-CoA => alpha-Isopropylmalate. alpha-Isopropylmalate + CoA <=> Acetyl-CoA + 3-Methyl-2-oxobutanoic acid + H2O (R01213, EC 2.3.3.13). Catalysed by 2-isopropylmalate synthase: DB32_005206, DB32_005209.
Step 2: alpha-Isopropylmalate <=> (2R,3S)-3-Isopropylmalate. alpha-Isopropylmalate <=> 2-Isopropylmaleate + H2O (R03968, EC 4.2.1.33). Catalysed by 3-isopropylmalate/(R)-2-methylmalate dehydratase large subunit: DB32_004946, DB32_005208; 3-isopropylmalate/(R)-2-methylmalate dehydratase small subunit: DB32_005207. Then: (2R,3S)-3-Isopropylmalate <=> 2-Isopropylmaleate + H2O (R04001, EC 4.2.1.33). Catalysed by 3-isopropylmalate/(R)-2-methylmalate dehydratase large subunit: DB32_004946, DB32_005208; 3-isopropylmalate/(R)-2-methylmalate dehydratase small subunit: DB32_005207.
Step 3: (2R,3S)-3-Isopropylmalate => 4-Methyl-2-oxopentanoate. (2R,3S)-3-Isopropylmalate + NAD+ <=> (2S)-2-Isopropyl-3-oxosuccinate + NADH + H+ (R04426, EC 1.1.1.85). Catalysed by 3-isopropylmalate dehydrogenase: DB32_001708, DB32_005205. Then: 4-Methyl-2-oxopentanoate + CO2 <=> (2S)-2-Isopropyl-3-oxosuccinate (R01652). Non-enzymatic.

## Reaction sequence 3 (genes listed for only part of it)
Step 1: Pyruvate => (R)-2-Methylmalate. Reaction R07399. No gene is listed for this step.
Step 2: (R)-2-Methylmalate => 2-Methylmaleate. (R)-2-Methylmalate <=> 2-Methylmaleate + H2O (R03896, EC 4.2.1.35). Catalysed by 3-isopropylmalate/(R)-2-methylmalate dehydratase large subunit: DB32_004946, DB32_005208; 3-isopropylmalate/(R)-2-methylmalate dehydratase small subunit: DB32_005207.
Step 3: 2-Methylmaleate => D-erythro-3-Methylmalate. 2-Methylmaleate + H2O <=> D-erythro-3-Methylmalate (R03898, EC 4.2.1.35). Catalysed by 3-isopropylmalate/(R)-2-methylmalate dehydratase large subunit: DB32_004946, DB32_005208; 3-isopropylmalate/(R)-2-methylmalate dehydratase small subunit: DB32_005207.
Step 4: D-erythro-3-Methylmalate => 2-Oxobutanoate. 2-Oxobutanoate + CO2 + NADH + H+ <=> D-erythro-3-Methylmalate + NAD+ (R00994, EC 1.1.1.85). Catalysed by 3-isopropylmalate dehydrogenase: DB32_001708, DB32_005205.

## Further reactions
  L-Threonine => 2-Oxobutanoate. L-Threonine <=> 2-Oxobutanoate + Ammonia (R00996, EC 4.3.1.19). Catalysed by threonine dehydratase: DB32_003121.
  3-Methyl-2-oxobutanoic acid => L-Valine. L-Valine + H2O + NAD+ <=> 3-Methyl-2-oxobutanoic acid + Ammonia + NADH + H+ (R01434, EC 1.4.1.9). Catalysed by leucine dehydrogenase: DB32_008313.
  (S)-3-Methyl-2-oxopentanoic acid => L-Isoleucine. L-Isoleucine + NAD+ + H2O <=> (S)-3-Methyl-2-oxopentanoic acid + Ammonia + NADH + H+ (R02196, EC 1.4.1.9). Catalysed by leucine dehydrogenase: DB32_008313.
  L-Leucine <=> 4-Methyl-2-oxopentanoate. L-Leucine + H2O + NAD+ <=> 4-Methyl-2-oxopentanoate + Ammonia + NADH + H+ (R01088, EC 1.4.1.9). Catalysed by leucine dehydrogenase: DB32_008313.
  L-Leucine <=> 4-Methyl-2-oxopentanoate. L-Leucine + 2-Oxoglutarate <=> 4-Methyl-2-oxopentanoate + L-Glutamate (R01090, EC 2.6.1.42). Catalysed by branched-chain amino acid aminotransferase: DB32_004039, DB32_004546, DB32_006067.

This pathway is Valine, leucine and isoleucine biosynthesis - Sandaracinus amylolyticus.
KEGG pathway samy00290
Class: Metabolism > Amino acid metabolism

## Modules complete in this genome
  Valine/isoleucine biosynthesis, pyruvate => valine / 2-oxobutanoate => isoleucine (M00019)
  Isoleucine biosynthesis, threonine => 2-oxobutanoate => isoleucine (M00570)
  Leucine biosynthesis, 2-oxoisovalerate => 2-oxoisocaproate (M00432)
